Staphyloxanthin biosynthesis in Mucilaginibacter rubeus

Class: Carotenoid biosynthesis. Proteins placed by automatic annotation (unreviewed entries).

Other members. Genes: DEO27_012225 (A0A5C1HXV6)
